CTP biosynthesis via de novo pathway in Sulfurisoma sediminicola

Class: Pyrimidine metabolism. Proteins placed by automatic annotation (unreviewed entries).

Sub-pathway: UDP from UMP (UMPK route)
Step 1 of 1: UMP kinase (EC 2.7.4.22). Genes: pyrH (DFR35_1782, A0A497XEM5)
  UMP + ATP = UDP + ADP [RHEA:24400]

Sub-pathway: CTP from UDP
Step 2 of 2: CTP synthase (glutamine hydrolyzing) (EC 6.3.4.2). Genes: pyrG (DFR35_1214, A0A497XDE6)
  UTP + L-glutamine + ATP + H2O = CTP + L-glutamate + ADP + phosphate + 2 H(+) [RHEA:26426]
  L-glutamine + H2O = L-glutamate + NH4(+) [RHEA:15889]
  UTP + NH4(+) + ATP = CTP + ADP + phosphate + 2 H(+) [RHEA:16597]
